Teichoic acid biosynthesis in Companilactobacillus kimchiensis

Class: Cell wall biogenesis. Proteins placed by automatic annotation (unreviewed entries).

Member: N-acetylglucosaminyldiphosphoundecaprenol N-acetyl-beta-D-mannosaminyltransferase (EC 2.4.1.187). Genes: IV57_GL001531 (A0A0R2LKN8)
  UDP-N-acetyl-alpha-D-mannosamine + N-acetyl-alpha-D-glucosaminyl-di-trans,octa-cis-undecaprenyl diphosphate = N-acetyl-beta-D-mannosaminyl-(1->4)-N-acetyl-alpha-D-glucosaminyl di-trans,octa-cis-undecaprenyl diphosphate + UDP + H(+) [RHEA:16053]
